A KEGG organism pathway
Organism: Megalodesulfovibrio gigas (Prokaryotes > Bacteria > Thermodesulfobacteriota > Megalodesulfovibrio)
Projected from a reference pathway through KEGG orthologs, so not all of it need apply to this organism.

[Reactions]
* Nitrogen => Ammonia. 16 ATP + Nitrogen + 8 Reduced ferredoxin + 8 H+ + 16 H2O <=> 16 Orthophosphate + 16 ADP + 8 Oxidized ferredoxin + 2 Ammonia + Hydrogen (R05185, EC 1.18.6.1). Catalysed by nitrogenase molybdenum-iron protein alpha chain: DGI_1277; nitrogenase iron protein NifH: nifH (DGI_1280); nitrogenase molybdenum-iron protein beta chain: DGI_1276.
* Nitrite => Ammonia. Ammonia + 2 H2O + 6 Ferricytochrome c <=> Nitrite + 6 Ferrocytochrome c + 6 H+ (R05712, EC 1.7.2.2). Catalysed by nitrite reductase (cytochrome c-552): nrfA (DGI_1514); cytochrome c nitrite reductase small subunit: nrfH (DGI_1513).
* Ammonia => L-Glutamine. ATP + L-Glutamate + Ammonia <=> ADP + Orthophosphate + L-Glutamine (R00253, EC 6.3.1.2). Catalysed by glutamine synthetase: glnN (DGI_0792), DGI_1150, DGI_1257.
* L-Glutamate <=> Ammonia. L-Glutamate + NADP+ + H2O <=> 2-Oxoglutarate + Ammonia + NADPH + H+ (R00248, EC 1.4.1.13). Catalysed by glutamate synthase (NADPH) small chain: DGI_1339, DGI_1577, nfnB (DGI_1689).
* L-Glutamine => L-Glutamate. 2 L-Glutamate + NADP+ <=> L-Glutamine + 2-Oxoglutarate + NADPH + H+ (R00114, EC 1.4.1.13). Catalysed by glutamate synthase (NADPH) small chain: DGI_1339, DGI_1577, nfnB.
* CO2 => HCO3-. HCO3- + H+ <=> CO2 + H2O (R10092, EC 4.2.1.1). Catalysed by carbonic anhydrase: DGI_3028, DGI_3514.
* Hydroxylamine => Ammonia. Ammonia + NAD+ + H2O <=> Hydroxylamine + NADH + H+ (R00143, EC 1.7.99.1). Catalysed by hydroxylamine reductase: DGI_1496.
* 2-Nitropropane => Nitrite. Ethylnitronate + Oxygen + Reduced FMN <=> Acetaldehyde + Nitrite + FMN + H2O (R00025, EC 1.13.12.16). Catalysed by nitronate monooxygenase: DGI_3415.

Name of this pathway: Nitrogen metabolism - Megalodesulfovibrio gigas
KEGG pathway dgg00910
Class: Metabolism > Energy metabolism

[Modules complete in this genome]
* Nitrogen fixation, nitrogen => ammonia (M00175)
